Malonyl-CoA biosynthesis in Colobus angolensis palliatus

Class: Lipid metabolism. Proteins placed by automatic annotation (unreviewed entries).

Sub-pathway: malonyl-CoA from acetyl-CoA
Step 1 of 1: acetyl-CoA carboxylase (EC 6.4.1.2). Genes: ENSCANG00000023740.1 (A0A2K5HSW6), ENSCANG00000027168.1 (A0A2K5HV90)
  hydrogencarbonate + acetyl-CoA + ATP = malonyl-CoA + ADP + phosphate + H(+) [RHEA:11308]
